Multi-process regulation > phosphatidylinositol and inositol phosphate system > biosynthesis > inositol phosphate kinase activities > inositol polyphosphate kinase (ITPK)
Chenopodium quinoa, MapMan bin assignment (PLAZA 5.0)

Identifier: 27.5.1.5.3
Parent bin: Multi-process regulation > phosphatidylinositol and inositol phosphate system > biosynthesis > inositol phosphate kinase activities

Genes assigned to this bin (10):
- AUR62005617
- AUR62007310
- AUR62028198
- AUR62030872
- AUR62034963
- LOC110688755 (inositol-tetrakisphosphate 1-kinase 3-like)
- LOC110712456 (inositol-tetrakisphosphate 1-kinase 1-like)
- LOC110717936 (inositol-tetrakisphosphate 1-kinase 1-like)
- LOC110730160 (inositol-tetrakisphosphate 1-kinase 1-like)
- LOC110740001 (inositol-tetrakisphosphate 1-kinase 3-like)
